Tetrahydrofolate interconversion in Sylvia borin

Class: One-carbon metabolism. Proteins placed by automatic annotation (unreviewed entries).

Member: glycine hydroxymethyltransferase (EC 2.1.2.1). Genes: Shmt1 (SYLBOR_R13813, A0A7L1F0K4)
  (6R)-5,10-methylene-5,6,7,8-tetrahydrofolate + glycine + H2O = (6S)-5,6,7,8-tetrahydrofolate + L-serine [RHEA:15481]
Member: methylenetetrahydrofolate reductase (NADPH) (EC 1.5.1.53); methylenetetrahydrofolate reductase [NAD(P)H] (EC 1.5.1.20). Genes: Mthfr (SYLBOR_R07791, A0A7L1FIZ9)
  (6S)-5-methyl-5,6,7,8-tetrahydrofolate + NADP(+) = (6R)-5,10-methylene-5,6,7,8-tetrahydrofolate + NADPH + H(+) [RHEA:19817]
Member: methenyltetrahydrofolate cyclohydrolase (EC 3.5.4.9); formate--tetrahydrofolate ligase (EC 6.3.4.3). Genes: Mthfd1 (SYLBOR_R01985, A0A7L1FI27)
  (6R)-5,10-methenyltetrahydrofolate + H2O = (6R)-10-formyltetrahydrofolate + H(+) [RHEA:23700]
  (6S)-5,6,7,8-tetrahydrofolate + formate + ATP = (6R)-10-formyltetrahydrofolate + ADP + phosphate [RHEA:20221]
Other members. Genes: Mthfd1l (SYLBOR_R03370, A0A7L1FIQ5), Shmt2 (SYLBOR_R01321, A0A7L1FNI6)
